Menaquinone biosynthesis in Lysobacter silvisoli

Class: Quinol/quinone metabolism. Proteins placed by automatic annotation (unreviewed entries).

Sub-pathway: menaquinol from 1,4-dihydroxy-2-naphthoate
Step 2 of 2: demethylmenaquinone methyltransferase (EC 2.1.1.163); 2-methoxy-6-polyprenyl-1,4-benzoquinol methylase (EC 2.1.1.201). Genes: ubiE (DX914_14085, A0A371K0B3)
  a 2-demethylmenaquinol + S-adenosyl-L-methionine = a menaquinol + S-adenosyl-L-homocysteine + H(+) [RHEA:42640]
  a 2-methoxy-6-(all-trans-polyprenyl)benzene-1,4-diol + S-adenosyl-L-methionine = a 5-methoxy-2-methyl-3-(all-trans-polyprenyl)benzene-1,4-diol + S-adenosyl-L-homocysteine + H(+) [RHEA:28286]
